Organism: Grimontia hollisae CIP 101886. Proteins placed by automatic annotation (unreviewed entries).

Sub-pathway: 1-deoxy-D-xylulose 5-phosphate from D-glyceraldehyde 3-phosphate and pyruvate
Step 1 of 1: 1-deoxy-D-xylulose-5-phosphate synthase (EC 2.2.1.7). Genes: dxs (VHA_001753, D0I7M9)
  D-glyceraldehyde 3-phosphate + pyruvate + H(+) = 1-deoxy-D-xylulose 5-phosphate + CO2 [RHEA:12605]

Pathway: 1-deoxy-D-xylulose 5-phosphate biosynthesis (metabolic intermediate biosynthesis) in Grimontia hollisae CIP 101886.
